# DNA damage response > DNA repair mechanisms > mismatch repair (MMR)

Organism: Ostreococcus lucimarinus
Source: MapMan bin assignment (Mercator4 X4, Ensembl Plants 39)

DNA damage response > DNA repair mechanisms > mismatch repair (MMR) > MSH2-x mismatch repair heterodimers (3):
- OSTLU_28688 (predicted protein)
- OSTLU_40782 (hypothetical protein)
- OSTLU_49314 (hypothetical protein)

DNA damage response > DNA repair mechanisms > mismatch repair (MMR) > MLH1-PMS1 heterodimer (2):
OSTLU_432 OSTLU_51248

Identifier: 14.5.4
Parent bin: DNA damage response > DNA repair mechanisms
Child terms with annotated genes: DNA damage response > DNA repair mechanisms > mismatch repair (MMR) > MSH2-x mismatch repair heterodimers (3); DNA damage response > DNA repair mechanisms > mismatch repair (MMR) > MLH1-PMS1 heterodimer (2)
